NAD(+) biosynthesis in Azoarcus olearius

Class: Cofactor biosynthesis. Proteins placed by automatic annotation (unreviewed entries).

Sub-pathway: iminoaspartate from L-aspartate (oxidase route)
Step 1 of 1: L-aspartate oxidase (EC 1.4.3.16). Genes: nadB (azo1629, A1K5Z1)
  L-aspartate + O2 = iminosuccinate + H2O2 [RHEA:25876]

Sub-pathway: quinolinate from iminoaspartate
Step 1 of 1: quinolinate synthase (EC 2.5.1.72). Genes: nadA (azo0741, A1K3F3)
  iminosuccinate + dihydroxyacetone phosphate = quinolinate + phosphate + 2 H2O + H(+) [RHEA:25888]

Sub-pathway: nicotinate D-ribonucleotide from quinolinate
Step 1 of 1: nicotinate-nucleotide diphosphorylase (carboxylating) (EC 2.4.2.19). Genes: nadC (azo2079, A1K791)
  nicotinate beta-D-ribonucleotide + CO2 + diphosphate = quinolinate + 5-phospho-alpha-D-ribose 1-diphosphate + 2 H(+) [RHEA:12733]

Sub-pathway: deamido-NAD(+) from nicotinate D-ribonucleotide
Step 1 of 1: nicotinate-nucleotide adenylyltransferase (EC 2.7.7.18). Genes: nadD (azo3607, A1KBL7)
  nicotinate beta-D-ribonucleotide + ATP + H(+) = deamido-NAD(+) + diphosphate [RHEA:22860]

Sub-pathway: NAD(+) from deamido-NAD(+) (L-Gln route)
Step 1 of 1: NAD(+) synthase (glutamine-hydrolyzing) (EC 6.3.5.1). Genes: nadE (azo1360, A1K572)
  deamido-NAD(+) + L-glutamine + ATP + H2O = L-glutamate + AMP + diphosphate + NAD(+) + H(+) [RHEA:24384]
